L-proline biosynthesis in Tessaracoccus aquimaris

Class: Amino-acid biosynthesis. Proteins placed by automatic annotation (unreviewed entries).

Sub-pathway: L-glutamate 5-semialdehyde from L-glutamate
Step 1 of 2: glutamate 5-kinase (EC 2.7.2.11). Genes: proB (BW730_03915, A0A1Q2CL30)
  L-glutamate + ATP = L-glutamyl 5-phosphate + ADP [RHEA:14877]
Step 2 of 2: glutamate-5-semialdehyde dehydrogenase (EC 1.2.1.41). Genes: proA (BW730_03925, A0A1Q2CL13)
  L-glutamate 5-semialdehyde + phosphate + NADP(+) = L-glutamyl 5-phosphate + NADPH + H(+) [RHEA:19541]

Sub-pathway: L-proline from L-glutamate 5-semialdehyde
Step 1 of 1: pyrroline-5-carboxylate reductase (EC 1.5.1.2). Genes: proC (BW730_00055, A0A1Q2CJ98)
  L-proline + NAD(+) = (S)-1-pyrroline-5-carboxylate + NADH + 2 H(+) [RHEA:14105]
  L-proline + NADP(+) = (S)-1-pyrroline-5-carboxylate + NADPH + 2 H(+) [RHEA:14109]
